Carbohydrate metabolism > nucleotide sugar biosynthesis > UDP-L-arabinose biosynthesis > UDP-L-arabinose mutase
Saccharum spontaneum, MapMan bin assignment (PLAZA 5.0)

Identifier: 3.13.7.3
Parent bin: Carbohydrate metabolism > nucleotide sugar biosynthesis > UDP-L-arabinose biosynthesis

Genes assigned to this bin (10):
- Sspon.01G0022960-3C
- Sspon.02G0003710-1A
- Sspon.03G0005860-2D
- Sspon.02G0003710-2B
- Sspon.05G0002120-3D
- Sspon.01G0022960-4D
- Sspon.02G0003710-3C
- Sspon.05G0002120-1A
- Sspon.01G0022960-1A
- Sspon.01G0022960-2B
